Proteasomal Pup-dependent pathway in Sanguibacter keddieii DSM 10542

Class: Protein degradation. Proteins placed by automatic annotation (unreviewed entries).

Other members. Genes: pup (Sked_20880, D1BHU0)
